Organism: Ferrovum myxofaciens, genome GCF_013181415.1 (Betaproteobacteria); 6 of 9 orthologous groups of one pathway present.

- NadB, Aspartate oxidase (COG0029; EC 1.4.3.16): HO274_RS01550 (WP_273120829.1, 528 aa)
- NadA, Quinolinate synthase (COG0379; EC 2.5.1.72): HO274_RS01545 (WP_273120828.1, 363 aa)
- NadC, Nicotinate-nucleotide pyrophosphorylase (COG0157; EC 2.4.2.19): HO274_RS01540 (WP_150112407.1, 290 aa)
- NadD, Nicotinate mononucleotide adenylyltransferase (COG1057; EC 2.7.7.18): HO274_RS05185 (WP_031595707.1, 216 aa)
- NadE, NAD+ synthase (COG0171; EC 6.3.1.5): HO274_RS01610 (WP_273120852.1, 681 aa)
- PncC, Nicotinamide mononucleotide deamidase (COG1546; EC 3.5.1.42): HO274_RS05970 (WP_273122134.1, 180 aa)
Not found in this genome: PncB (COG1488), NadR (COG1056), NadR3 (COG3172)

Pathway or system: NAD biosynthesis.
